Organism: Oceaniferula marina. Proteins placed by automatic annotation (unreviewed entries).

Member: tRNA (guanine(46)-N(7))-methyltransferase (EC 2.1.1.33). Genes: trmB (HW115_17005, A0A851GJX7)
  guanosine(46) in tRNA + S-adenosyl-L-methionine = N(7)-methylguanosine(46) in tRNA + S-adenosyl-L-homocysteine [RHEA:42708]

Pathway: N(7)-methylguanine-tRNA biosynthesis (trna modification) in Oceaniferula marina.
